Urea degradation in Paenibacillus pectinilyticus

Class: Nitrogen metabolism. Proteins placed by automatic annotation (unreviewed entries).

Sub-pathway: CO(2) and NH(3) from urea (urease route)
Step 1 of 1: urease (EC 3.5.1.5). Genes: ureB (A8709_08070, A0A1C1A7P0), ureC (A8709_08065, A0A1C1A7P3), ureA (A8709_08075, A0A1C1A7P5)
  urea + 2 H2O + H(+) = hydrogencarbonate + 2 NH4(+) [RHEA:20557]
